norspermidine biosynthesis in Minicystis rosea
Subsystem of Minicystis-rosea (paromita98/RECONSTRUCTION-OF-GENOME-SCALE-METABOLIC-MODEL), a genome-scale metabolic model of Minicystis rosea. It holds 3 reactions and 3 genes.

- ATP + L-Aspartate <-> ADP + 4-Phospho-L-aspartate in the cytosol. ATP:L-aspartate 4-phosphotransferase (EC 2.7.2.4), encoded by NZ_CP016211_1_12417409_12418599 or NZ_CP016211_1_13410437_13409253.
- Phosphate + NADP + L-Aspartate4-semialdehyde <-> H+ + NADPH + 4-Phospho-L-aspartate in the cytosol. L-Aspartate-4-semialdehyde:NADP+ oxidoreductase (phosphorylating) (EC 1.2.1.11), encoded by NZ_CP016211_1_3671953_3672906.
- L-Glutamate + L-Aspartate4-semialdehyde <-> 2-Oxoglutarate + L-2,4-Diaminobutyrate in the cytosol. L-2,4-diaminobutyrate:2-oxoglutarate 4-aminotransferase (EC 2.6.1.76), no gene assigned.